A KEGG organism pathway
Organism: Candidatus Mycobacterium wuenschmannii (Prokaryotes > Bacteria > Actinomycetota > Mycobacterium)
Genes are placed on KEGG's reference pathway by orthology. The organism may not use every step.

## Reactions
- Tetraacylated phosphatidyl-myo-inositol dimannoside => Tetraacylated phosphatidyl-myo-inositol trimannoside. GDP-D-mannose + Tetraacylated phosphatidyl-myo-inositol dimannoside <=> GDP + Tetraacylated phosphatidyl-myo-inositol trimannoside (R11995, EC 2.4.1.-). Catalysed by alpha-1,6-mannosyltransferase: PT015_07595.
- beta-D-Mannosylphosphodecaprenol + Triacylated phosphatidyl-myo-inositol tetramannoside => Triacylated phosphatidyl-myo-inositol pentamannoside. beta-D-Mannosylphosphodecaprenol + Triacylated phosphatidyl-myo-inositol tetramannoside <=> Decaprenol phosphate + Triacylated phosphatidyl-myo-inositol pentamannoside (R11997, EC 2.4.1.-). Catalysed by alpha-1,2-mannosyltransferase: PT015_11315.
- beta-D-Mannosylphosphodecaprenol + Tetraacylated phosphatidyl-myo-inositol tetramannoside => Tetraacylated phosphatidyl-myo-inositol pentamannoside. beta-D-Mannosylphosphodecaprenol + Tetraacylated phosphatidyl-myo-inositol tetramannoside <=> Decaprenol phosphate + Tetraacylated phosphatidyl-myo-inositol pentamannoside (R11998, EC 2.4.1.-). Catalysed by alpha-1,2-mannosyltransferase: PT015_11315.
- GDP-D-mannose + 1-Phosphatidyl-D-myo-inositol => Phosphatidyl-myo-inositol monomannoside. GDP-D-mannose + 1-Phosphatidyl-D-myo-inositol <=> GDP + Phosphatidyl-myo-inositol monomannoside (R12038, EC 2.4.1.345). Catalysed by phosphatidyl-myo-inositol alpha-mannosyltransferase: PT015_03060.
- Phosphatidyl-myo-inositol monomannoside => Triacylated phosphatidyl-myo-inositol monomannoside. Acyl-CoA + Phosphatidyl-myo-inositol monomannoside <=> CoA + Triacylated phosphatidyl-myo-inositol monomannoside (R12039, EC 2.3.1.265). Catalysed by phosphatidylinositol dimannoside acyltransferase: PT015_03055.
- Triacylated phosphatidyl-myo-inositol monomannoside => Triacylated phosphatidyl-myo-inositol dimannoside. GDP-D-mannose + Triacylated phosphatidyl-myo-inositol monomannoside <=> GDP + Triacylated phosphatidyl-myo-inositol dimannoside (R12041, EC 2.4.1.346). Catalysed by phosphatidyl-myo-inositol dimannoside synthase: PT015_07080.
- Triacylated phosphatidyl-myo-inositol dimannoside => Triacylated phosphatidyl-myo-inositol trimannoside. GDP-D-mannose + Triacylated phosphatidyl-myo-inositol dimannoside <=> GDP + Triacylated phosphatidyl-myo-inositol trimannoside (R11994, EC 2.4.1.-). Catalysed by alpha-1,6-mannosyltransferase: PT015_07595.
- Phosphatidyl-myo-inositol monomannoside => Phosphatidyl-myo-inositol dimannoside. GDP-D-mannose + Phosphatidyl-myo-inositol monomannoside <=> GDP + Phosphatidyl-myo-inositol dimannoside (R12040, EC 2.4.1.346). Catalysed by phosphatidyl-myo-inositol dimannoside synthase: PT015_07080.
- Phosphatidyl-myo-inositol dimannoside => Triacylated phosphatidyl-myo-inositol dimannoside. Acyl-CoA + Phosphatidyl-myo-inositol dimannoside <=> CoA + Triacylated phosphatidyl-myo-inositol dimannoside (R12042, EC 2.3.1.265). Catalysed by phosphatidylinositol dimannoside acyltransferase: PT015_03055.

## Other genes on the map
- PT015_04865: glycosyltransferase family 39 protein [K14340; EC 2.4.1.-]
- PT015_07015: alpha-(1->6)-mannopyranosyltransferase A [K14337; EC 2.4.1.-]
- mptB (PT015_04005): polyprenol phosphomannose-dependent alpha 1,6 mannosyltransferase MptB [K14339; EC 2.4.1.-]
- PT015_07045: glycosyltransferase 87 family protein [K13671; EC 2.4.1.-]
- PT015_16825: arabinosyltransferase domain-containing protein [K11387; EC 2.4.2.-]
- zomB (PT015_16900): flagellar motor control protein ZomB [K13687; EC 2.4.2.-]
- aftC (PT015_02870): arabinofuranan 3-O-arabinosyltransferase [K16647; EC 2.4.2.47]
- PT015_19580: alpha-(1->3)-arabinofuranosyltransferase [K16648; EC 2.4.2.-]
- PT015_08575: hypothetical protein [K23176]

Name of this pathway: Lipoarabinomannan (LAM) biosynthesis - Candidatus Mycobacterium wuenschmannii
KEGG pathway mwu00571
Class: Metabolism > Glycan biosynthesis and metabolism
